Other glycan degradation - Girardinichthys multiradiatus (darkedged splitfin)
KEGG pathway gmu00511
Organism: Girardinichthys multiradiatus (darkedged splitfin) (Eukaryotes > Animals > Fishes > other Teleostei)
The steps and any description are KEGG's general ones. This genome's genes are matched to them by orthology.
Class: Metabolism > Glycan biosynthesis and metabolism

[Genes]
  neu1 (124879912): sialidase-1 [K01186; EC 3.2.1.18]
  man2c1 (124884728): alpha-mannosidase 2C1 [K01191; EC 3.2.1.24]
  manba (124855300): beta-mannosidase [K01192; EC 3.2.1.25]
  gba1 (124862400): lysosomal acid glucosylceramidase [K01201; EC 3.2.1.45]
  fuca2 (124855480): plasma alpha-L-fucosidase [K01206; EC 3.2.1.51]
  124879884: tissue alpha-L-fucosidase-like [K01206; EC 3.2.1.51]
  124862563: cytosolic endo-beta-N-acetylglucosaminidase-like [K01227; EC 3.2.1.96]
  124863728: LOW QUALITY PROTEIN: cytosolic endo-beta-N-acetylglucosaminidase-like [K01227; EC 3.2.1.96]
  aga (124860759): N(4)-(beta-N-acetylglucosaminyl)-L-asparaginase [K01444; EC 3.5.1.26]
  glb1 (124867685): beta-galactosidase [K12309; EC 3.2.1.23]
  man2b1 (124868456): lysosomal alpha-mannosidase [K12311; EC 3.2.1.24]
  man2b2 (124880064): epididymis-specific alpha-mannosidase [K12312; EC 3.2.1.24]
  124867829: sialidase-2-like isoform X1 [K12357; EC 3.2.1.18]
  124876110: sialidase-3-like [K12357; EC 3.2.1.18]
  neu4 (124884369): sialidase-4 [K12357; EC 3.2.1.18]
  hexa (124858168): beta-hexosaminidase subunit alpha isoform X1 [K12373; EC 3.2.1.52]
  hexb (124872493): beta-hexosaminidase subunit beta isoform X1 [K12373; EC 3.2.1.52]
  hexd (124875022): hexosaminidase D [K14459; EC 3.2.1.52]
  gba2 (124880551): non-lysosomal glucosylceramidase [K17108; EC 3.2.1.45]
